Organism: Mariniphaga anaerophila. Proteins placed by automatic annotation (unreviewed entries).

Other members. Genes: efp (SAMN05444274_105168, A0A1M5BJ28)

Pathway: polypeptide chain elongation (protein biosynthesis) in Mariniphaga anaerophila.
